Organism: Aporhodopirellula rubra. Proteins placed by automatic annotation (unreviewed entries).

Sub-pathway: XMP from IMP
Step 1 of 1: IMP dehydrogenase (EC 1.1.1.205). Genes: guaB (FHS27_000466, A0A7W5DV24)
  IMP + NAD(+) + H2O = XMP + NADH + H(+) [RHEA:11708]

Pathway: XMP biosynthesis via de novo pathway (purine metabolism) in Aporhodopirellula rubra.
